# RNA biosynthesis > RNA polymerase I-dependent transcription > CCG-interacting transcriptional regulator (CBP)

Organism: Oryza alta
Source: MapMan bin assignment (PLAZA 5.0)

Genes assigned to this bin (4):
GWHGAZTO076742, GWHGAZTO076743, GWHGAZTO026853, GWHGAZTO026854

Identifier: 15.2.4
Parent bin: RNA biosynthesis > RNA polymerase I-dependent transcription
